Organism: Fragaria vesca
Source: MapMan bin assignment (PLAZA 5.0)

Genes assigned to this bin (1):
- FvH4_7g19850

MapMan bin: Chromatin organisation > post-translational histone modification > histone deacetylation > HD1 histone deacetylase family > class-I histone deacetylase activities > HDA9-PWR deacetylation complex > component PWR
Identifier: 12.3.2.1.1.1.2
Parent bin: Chromatin organisation > post-translational histone modification > histone deacetylation > HD1 histone deacetylase family > class-I histone deacetylase activities > HDA9-PWR deacetylation complex
